Organism: Thermodesulforhabdus norvegica. Proteins placed by automatic annotation (unreviewed entries).

Sub-pathway: 5-aminolevulinate from L-glutamyl-tRNA(Glu)
Step 1 of 2: glutamyl-tRNA reductase (EC 1.2.1.70). Genes: hemA (SAMN05660836_01977, A0A1I4UV18)
  (S)-4-amino-5-oxopentanoate + tRNA(Glu) + NADP(+) = L-glutamyl-tRNA(Glu) + NADPH + H(+) [RHEA:12344]
Step 2 of 2: glutamate-1-semialdehyde 2,1-aminomutase (EC 5.4.3.8). Genes: hemL (SAMN05660836_01387, A0A1I4TFJ4)
  (S)-4-amino-5-oxopentanoate = 5-aminolevulinate [RHEA:14265]

Sub-pathway: coproporphyrinogen-III from 5-aminolevulinate
Step 1 of 4: porphobilinogen synthase (EC 4.2.1.24). Genes: SAMN05660836_02060 (A0A1I4V002)
  2 5-aminolevulinate = porphobilinogen + 2 H2O + H(+) [RHEA:24064]
Step 2 of 4: hydroxymethylbilane synthase (EC 2.5.1.61). Genes: hemC (SAMN05660836_00543, A0A1I4RCI6)
  4 porphobilinogen + H2O = hydroxymethylbilane + 4 NH4(+) [RHEA:13185]

Pathway: protoporphyrin-IX biosynthesis (porphyrin-containing compound metabolism) in Thermodesulforhabdus norvegica.
